Path2Models BMID000000142117: Nicotinate and nicotinamide metabolism
Organism: Plasmodium cynomolgi strain B
5 reactions and 3 genes.
The model assigns no subsystems; reactions are grouped by the KEGG pathway of their KEGG reaction, so a group may be only a fragment of its pathway. Arrows are two-way because the pipeline did not curate directions.

1. Nicotinate D-ribonucleotide:diphosphate phosphoribosyltransferase, EC 2.4.2.11
   H(+) + nicotinate + 5-phosphoribosyl diphosphate <-> diphosphate(3-) + nicotinate beta-D-ribonucleotide  (intracellular)
   Genes: PCYB_112890

2. Deamido-NAD+:L-glutamine amido-ligase (AMP-forming), EC 6.3.1.5, 6.3.5.1
   H2O + ATP + deamido-NAD(2-) + L-glutamine zwitterion <-> H(+) + diphosphate(3-) + AMP + NAD(+) + L-glutamate  (intracellular)
   Genes: PCYB_073430

3. NADPH:NAD+ oxidoreductase, EC 1.6.1.1, 1.6.1.2
   NADPH + NAD(+) <-> NADH(2-) + NADP(+)  (intracellular)
   Genes: PCYB_126180

4. ATP:NAD+ 2'-phosphotransferase, EC 2.7.1.23
   H(+) + NADP(+) + ADP <-> ATP + NAD(+)  (intracellular)
   Genes: PCYB_126180

5. deamido-NAD+:ammonia ligase (AMP-forming), EC 6.3.1.5, 6.3.5.1
   H(+) + diphosphate(3-) + AMP + NAD(+) <-> NH4(+) + ATP + deamido-NAD(2-)  (intracellular)
   Genes: PCYB_073430

Genes: PCYB_073430, PCYB_112890, PCYB_126180